Organism: Trametes coccinea BRFM310. Proteins placed by automatic annotation (unreviewed entries).

Member: tetrahydrofolate synthase (EC 6.3.2.17). Genes: PYCCODRAFT_1451207 (A0A1Y2IWI8)
  (6S)-5,6,7,8-tetrahydrofolyl-(gamma-L-Glu)(n) + L-glutamate + ATP = (6S)-5,6,7,8-tetrahydrofolyl-(gamma-L-Glu)(n+1) + ADP + phosphate + H(+) [RHEA:10580]
Other members. Genes: PYCCODRAFT_1403254 (A0A1Y2J2E4)

Pathway: tetrahydrofolylpolyglutamate biosynthesis (cofactor biosynthesis) in Trametes coccinea BRFM310.
